Organism: Glycine max
Source: MapMan bin assignment (MapMan store resource 533)

Genes assigned to this bin (7):
glyma.08g102000, LOC100777590, LOC100783643, LOC100789520, LOC100790458, LOC100794876, LOC100809496

MapMan bin: Solute transport > carrier-mediated transport > CDF superfamily > CDF family > zinc cation transporter (Zn-CDF)
Identifier: 24.2.9.2.3
Parent bin: Solute transport > carrier-mediated transport > CDF superfamily > CDF family
